Organism: Acetivibrio straminisolvens JCM 21531. Proteins placed by automatic annotation (unreviewed entries).

Sub-pathway: 5-aminolevulinate from L-glutamyl-tRNA(Glu)
Step 1 of 2: glutamyl-tRNA reductase (EC 1.2.1.70). Genes: hemA (JCM21531_3716, W4V9N5)
  (S)-4-amino-5-oxopentanoate + tRNA(Glu) + NADP(+) = L-glutamyl-tRNA(Glu) + NADPH + H(+) [RHEA:12344]
Step 2 of 2: glutamate-1-semialdehyde 2,1-aminomutase (EC 5.4.3.8). Genes: hemL (JCM21531_3710, W4VBJ7)
  (S)-4-amino-5-oxopentanoate = 5-aminolevulinate [RHEA:14265]

Sub-pathway: coproporphyrinogen-III from 5-aminolevulinate
Step 1 of 4: porphobilinogen synthase (EC 4.2.1.24). Genes: JCM21531_3711 (W4V9N0)
  2 5-aminolevulinate = porphobilinogen + 2 H2O + H(+) [RHEA:24064]
Step 3 of 4: uroporphyrinogen-III synthase (EC 4.2.1.75). Genes: JCM21531_3712 (W4VAC2)
  hydroxymethylbilane = uroporphyrinogen III + H2O [RHEA:18965]

Pathway: protoporphyrin-IX biosynthesis (porphyrin-containing compound metabolism) in Acetivibrio straminisolvens JCM 21531.
